NAD Metabolism in Chlorobium luteolum DSM 273
Subsystem of EMBL GEMs Chlorobium luteolum DSM 273, a genome-scale metabolic model of Chlorobium luteolum DSM 273. It holds 3 reactions and 1 gene.
The model file names no subsystems; reactions are grouped by the subsystem or pathway that their identifiers have in BiGG, VMH, KEGG or MetaCyc, so a group may be only a fragment of its pathway.

1. Purine nucleoside phosphorylase (PNP), EC 2.4.2.1
   Phosphate + N Ribosylnicotinamide C11H15N2O5 ⇌ H+ + Nicotinamide + Alpha-D-Ribose 1-phosphate  (cytosol)
   Genes: WP_041464003.1

2. Nucleotide phosphatase (NP1), EC 2.4.2.1
   H+ + Nicotinate + Alpha-D-Ribose 1-phosphate → Phosphate + Nicotinate D-ribonucleoside  (cytosol)
   Genes: WP_041464003.1

3. Nicotinate D-ribonucleotide synthase (ATP) (NICRNS), EC 2.7.1.173
   ATP + Nicotinate D-ribonucleoside → ADP + H+ + Nicotinate D-ribonucleotide  (cytosol)